Histidine metabolism - Paralcaligenes sp. KSB-10
KEGG pathway park00340
Organism: Paralcaligenes sp. KSB-10 (Prokaryotes > Bacteria > Betaproteobacteria > Paralcaligenes)
Projected from a reference pathway through KEGG orthologs, so not all of it need apply to this organism.
Class: Metabolism > Amino acid metabolism

Histidine biosynthesis, PRPP => histidine (module M00026, complete in this genome)
(1) 5-Phospho-alpha-D-ribose 1-diphosphate <=> 1-(5-Phospho-D-ribosyl)-ATP. 1-(5-Phospho-D-ribosyl)-ATP + Diphosphate <=> ATP + 5-Phospho-alpha-D-ribose 1-diphosphate (R01071, EC 2.4.2.17). Catalysed by ATP phosphoribosyltransferase: hisG (LSG25_14680); ATP phosphoribosyltransferase regulatory subunit: LSG25_04160.
(2) 1-(5-Phospho-D-ribosyl)-ATP => Phosphoribosyl-AMP. 1-(5-Phospho-D-ribosyl)-ATP + H2O <=> Phosphoribosyl-AMP + Diphosphate (R04035, EC 3.6.1.31). Catalysed by phosphoribosyl-ATP pyrophosphohydrolase: LSG25_14715.
(3) Phosphoribosyl-AMP => 5-(5-Phospho-D-ribosylaminoformimino)-1-(5-phosphoribosyl)-imidazole-4-carboxamide. Phosphoribosyl-AMP + H2O <=> 5-(5-Phospho-D-ribosylaminoformimino)-1-(5-phosphoribosyl)-imidazole-4-carboxamide (R04037, EC 3.5.4.19). Catalysed by phosphoribosyl-AMP cyclohydrolase: hisI (LSG25_14710).
(4) 5-(5-Phospho-D-ribosylaminoformimino)-1-(5-phosphoribosyl)-imidazole-4-carboxamide <=> N-(5'-Phospho-D-1'-ribulosylformimino)-5-amino-1-(5''-phospho-D-ribosyl)-4-imidazolecarboxamide (R04640, EC 5.3.1.16). Catalysed by phosphoribosylformimino-5-aminoimidazole carboxamide ribotide isomerase: hisA (LSG25_14700).
(5) N-(5'-Phospho-D-1'-ribulosylformimino)-5-amino-1-(5''-phospho-D-ribosyl)-4-imidazolecarboxamide => D-erythro-1-(Imidazol-4-yl)glycerol 3-phosphate. N-(5'-Phospho-D-1'-ribulosylformimino)-5-amino-1-(5''-phospho-D-ribosyl)-4-imidazolecarboxamide + L-Glutamine <=> D-erythro-1-(Imidazol-4-yl)glycerol 3-phosphate + 1-(5'-Phosphoribosyl)-5-amino-4-imidazolecarboxamide + L-Glutamate (R04558, EC 4.3.2.10). Catalysed by imidazole glycerol-phosphate synthase subunit HisF: hisF (LSG25_14705); imidazole glycerol-phosphate synthase subunit HisH: hisH (LSG25_14695).
(6) D-erythro-1-(Imidazol-4-yl)glycerol 3-phosphate => 3-(Imidazol-4-yl)-2-oxopropyl phosphate. D-erythro-1-(Imidazol-4-yl)glycerol 3-phosphate <=> 3-(Imidazol-4-yl)-2-oxopropyl phosphate + H2O (R03457, EC 4.2.1.19). Catalysed by imidazoleglycerol-phosphate dehydratase: hisB (LSG25_14690).
(7) 3-(Imidazol-4-yl)-2-oxopropyl phosphate <=> L-Histidinol phosphate. L-Histidinol phosphate + 2-Oxoglutarate <=> 3-(Imidazol-4-yl)-2-oxopropyl phosphate + L-Glutamate (R03243, EC 2.6.1.9). Catalysed by histidinol-phosphate aminotransferase: hisC (LSG25_04185), hisC (LSG25_04575).
(8) L-Histidinol phosphate => L-Histidinol. Reaction R03013. No gene is listed for this step.
(9) L-Histidinol => L-Histidinal. L-Histidinol + NAD+ <=> L-Histidinal + NADH + H+ (R03012, EC 1.1.1.23). Catalysed by histidinol dehydrogenase: hisD (LSG25_14685).
(10) L-Histidinal => L-Histidine. L-Histidinal + H2O + NAD+ <=> L-Histidine + NADH + H+ (R01163, EC 1.1.1.23). Catalysed by histidinol dehydrogenase: hisD.

Histidine degradation, histidine => N-formiminoglutamate => glutamate (module M00045, complete in this genome)
(1) L-Histidine => Urocanate. L-Histidine <=> Urocanate + Ammonia (R01168, EC 4.3.1.3). Catalysed by histidine ammonia-lyase: hutH (LSG25_17045).
(2) Urocanate => 4-Imidazolone-5-propanoate. 4-Imidazolone-5-propanoate <=> Urocanate + H2O (R02914, EC 4.2.1.49). Catalysed by urocanate hydratase: LSG25_17040.
(3) 4-Imidazolone-5-propanoate => N-Formimino-L-glutamate. 4-Imidazolone-5-propanoate + H2O <=> N-Formimino-L-glutamate (R02288, EC 3.5.2.7). Catalysed by imidazolonepropionase: hutI (LSG25_17060).
(4) N-Formimino-L-glutamate => N-Formyl-L-glutamate. N-Formimino-L-glutamate + H2O <=> N-Formyl-L-glutamate + Ammonia (R02286, EC 3.5.3.13). Catalysed by formimidoylglutamate deiminase: LSG25_17055.
(5) N-Formyl-L-glutamate => L-Glutamate. N-Formyl-L-glutamate + H2O <=> Formate + L-Glutamate (R00525, EC 3.5.1.68). Catalysed by N-formylglutamate deformylase: hutG (LSG25_17050).

Further reactions
* L-Histidine => Hercynine. L-Histidine + 3 S-Adenosyl-L-methionine + H+ <=> Hercynine + 3 S-Adenosyl-L-homocysteine (R01169, EC 2.1.1.44). Catalysed by L-histidine Nalpha-methyltransferase: egtD (LSG25_02780).
* Imidazole-4-acetaldehyde => Imidazole-4-acetate. Imidazole-4-acetaldehyde + NAD+ + H2O <=> Imidazole-4-acetate + NADH + H+ (R04065, EC 1.2.1.3). Catalysed by aldehyde dehydrogenase (NAD+): LSG25_10700.

Modules complete in this genome
* Histidine biosynthesis, PRPP => histidine (M00026)
* Histidine degradation, histidine => N-formiminoglutamate => glutamate (M00045)
